Organism: Ancylomarina subtilis. Proteins placed by automatic annotation (unreviewed entries).

Sub-pathway: (R)-pantoate from 3-methyl-2-oxobutanoate
Step 1 of 2: 3-methyl-2-oxobutanoate hydroxymethyltransferase (EC 2.1.2.11). Genes: panB (EV201_2435, A0A4Q7VE10)
  (6R)-5,10-methylene-5,6,7,8-tetrahydrofolate + 3-methyl-2-oxobutanoate + H2O = 2-dehydropantoate + (6S)-5,6,7,8-tetrahydrofolate [RHEA:11824]

Sub-pathway: beta-alanine from L-aspartate
Step 1 of 1: aspartate 1-decarboxylase (EC 4.1.1.11). Genes: panD (EV201_2768, A0A4Q7V9C5)
  L-aspartate + H(+) = beta-alanine + CO2 [RHEA:19497]

Sub-pathway: (R)-pantothenate from (R)-pantoate and beta-alanine
Step 1 of 1: pantoate--beta-alanine ligase (AMP-forming) (EC 6.3.2.1). Genes: panC (EV201_2769, A0A4Q7VC48)
  (R)-pantoate + beta-alanine + ATP = (R)-pantothenate + AMP + diphosphate + H(+) [RHEA:10912]

Pathway: (R)-pantothenate biosynthesis (cofactor biosynthesis) in Ancylomarina subtilis.
